A KEGG organism pathway
Organism: Ligilactobacillus agilis (Prokaryotes > Bacteria > Bacilli > Ligilactobacillus)
The steps and any description are KEGG's general ones. This genome's genes are matched to them by orthology.

Reaction sequence 1:
(1) Pantothenate => D-4'-Phosphopantothenate. ATP + Pantothenate <=> ADP + D-4'-Phosphopantothenate (R03018, EC 2.7.1.33). Catalysed by type I pantothenate kinase: BEN83_08890.
(2) D-4'-Phosphopantothenate => (R)-4'-Phosphopantothenoyl-L-cysteine. CTP + D-4'-Phosphopantothenate + L-Cysteine <=> CMP + Diphosphate + (R)-4'-Phosphopantothenoyl-L-cysteine (R04231, EC 6.3.2.5). Catalysed by phosphopantothenoylcysteine decarboxylase / phosphopantothenate---cysteine ligase: BEN83_06690.
(3) (R)-4'-Phosphopantothenoyl-L-cysteine => Pantetheine 4'-phosphate. (R)-4'-Phosphopantothenoyl-L-cysteine <=> Pantetheine 4'-phosphate + CO2 (R03269, EC 4.1.1.36). Catalysed by phosphopantothenoylcysteine decarboxylase / phosphopantothenate---cysteine ligase: BEN83_06690.
(4) Pantetheine 4'-phosphate <=> Dephospho-CoA. ATP + Pantetheine 4'-phosphate <=> Diphosphate + Dephospho-CoA (R03035, EC 2.7.7.3). Catalysed by pantetheine-phosphate adenylyltransferase: BEN83_05580.
(5) Dephospho-CoA => CoA. ATP + Dephospho-CoA <=> ADP + CoA (R00130, EC 2.7.1.24). Catalysed by dephospho-CoA kinase: BEN83_06085.

Further reactions:
* 2-Dehydropantoate <=> (R)-Pantoate. (R)-Pantoate + NADP+ <=> 2-Dehydropantoate + NADPH + H+ (R02472, EC 1.1.1.169). Catalysed by 2-dehydropantoate 2-reductase: BEN83_05435.
* L-Valine <=> 3-Methyl-2-oxobutanoic acid. L-Valine + 2-Oxoglutarate <=> 3-Methyl-2-oxobutanoic acid + L-Glutamate (R01214, EC 2.6.1.42). Catalysed by branched-chain amino acid aminotransferase: BEN83_09890.
* CoA + Apo-[acyl-carrier protein] => Acyl-carrier protein + Adenosine 3',5'-bisphosphate. CoA + Apo-[acyl-carrier protein] <=> Adenosine 3',5'-bisphosphate + Acyl-carrier protein (R01625, EC 2.7.8.7). Catalysed by holo-[acyl-carrier protein] synthase: BEN83_00125.
* Pyruvate => (S)-2-Acetolactate. (S)-2-Acetolactate + CO2 <=> 2 Pyruvate (R00226, EC 2.2.1.6). Catalysed by acetolactate synthase I/II/III large subunit: BEN83_10425.
* Pantetheine => Pantetheine 4'-phosphate. ATP + Pantetheine <=> ADP + Pantetheine 4'-phosphate (R02971, EC 2.7.1.33). Catalysed by type I pantothenate kinase: BEN83_08890.
* N-((R)-Pantothenoyl)-L-cysteine => (R)-4'-Phosphopantothenoyl-L-cysteine. ATP + N-((R)-Pantothenoyl)-L-cysteine <=> ADP + (R)-4'-Phosphopantothenoyl-L-cysteine (R04391, EC 2.7.1.33). Catalysed by type I pantothenate kinase: BEN83_08890.

Name of this pathway: Pantothenate and CoA biosynthesis - Ligilactobacillus agilis
KEGG pathway lagl00770
Class: Metabolism > Metabolism of cofactors and vitamins

Modules complete in this genome:
* Coenzyme A biosynthesis, pantothenate => CoA (M00120)
